ADP-L-glycero-beta-D-manno-heptose biosynthesis in Proteus myxofaciens ATCC 19692

Class: Nucleotide-sugar biosynthesis. Proteins placed by automatic annotation (unreviewed entries).

Sub-pathway: ADP-L-glycero-beta-D-manno-heptose from D-glycero-beta-D-manno-heptose 7-phosphate
Step 3 of 4: D-glycero-beta-D-manno-heptose 1-phosphate adenylyltransferase (EC 2.7.7.70); D-glycero-beta-D-manno-heptose-7-phosphate kinase (EC 2.7.1.167). Genes: hldE (M983_1177, A0A198G8I3)
  D-glycero-beta-D-manno-heptose 1-phosphate + ATP + H(+) = ADP-D-glycero-beta-D-manno-heptose + diphosphate [RHEA:27465]
  D-glycero-beta-D-manno-heptose 7-phosphate + ATP = D-glycero-beta-D-manno-heptose 1,7-bisphosphate + ADP + H(+) [RHEA:27473]
Step 4 of 4: ADP-glyceromanno-heptose 6-epimerase (EC 5.1.3.20). Genes: hldD (M983_1719, A0A198FUX0)
  ADP-D-glycero-beta-D-manno-heptose = ADP-L-glycero-beta-D-manno-heptose [RHEA:17577]
